CDP-diacylglycerol biosynthesis in Pseudomonas putida

Class: Phospholipid metabolism. Proteins placed by automatic annotation (unreviewed entries).

Sub-pathway: CDP-diacylglycerol from sn-glycerol 3-phosphate
Step 1 of 3: glycerol-3-phosphate 1-O-acyltransferase (EC 2.3.1.15). Genes: plsB (KF715C_ch12480, A0A1L7N8P1)
  sn-glycerol 3-phosphate + an acyl-CoA = a 1-acyl-sn-glycero-3-phosphate + CoA [RHEA:15325]
Step 2 of 3: 1-acylglycerol-3-phosphate O-acyltransferase (EC 2.3.1.51). Genes: KF715C_ch15480 (A0A1L7N9J4)
  a 1-acyl-sn-glycero-3-phosphate + an acyl-CoA = a 1,2-diacyl-sn-glycero-3-phosphate + CoA [RHEA:19709]
Step 3 of 3: phosphatidate cytidylyltransferase (EC 2.7.7.41). Genes: KF715C_ch12680 (A0A1L7N8R2)
  a 1,2-diacyl-sn-glycero-3-phosphate + CTP + H(+) = a CDP-1,2-diacyl-sn-glycerol + diphosphate [RHEA:16229]
